Vancomycin resistance - Marinobacter psychrophilus
KEGG pathway mpq01502
Organism: Marinobacter psychrophilus (Prokaryotes > Bacteria > other Gammaproteobacteria > Marinobacter)
Genes are placed on KEGG's reference pathway by orthology. The organism may not use every step.
Class: Human Diseases > Drug resistance: antimicrobial

Vancomycin (VCM) is a glycopeptide antibiotic agent that inhibits the synthesis of peptidolgycan in the production of bacterial cell walls. It is active in most Gram-positive bacteria and acts by binding to the D-Ala-D-Ala C-terminus of pentapeptide, thus blocking the addition of subunits to the peptidoglycan backbone. The resistance to VCM was first described among enterococci in the late 1980s in Europe. Subsequently, vancomycin-resistant enteococci (VRE) have been observed in many countries. The genes encoding resistance are carried on plasmids that can tranfer themselves from cell to cell and on tranponsons that can jump from plamids to the chromosome. Up to now, at least six resistance operon types are characterized, namely VanA, VanB, VanC, VanD, VanE and VanG. The VanA and VanB operons are detected on plasmids or in the chromosome, whereas the rest are found in the chromosome. In addition, Streptomyces, which is non-pathogenic, non-glycopeptide-producing actinomycete, also shows high-level resistance to VCM. In Streptomyces, novel genes (vanK and vanJ) are characterized with no counterparts found in the resistance clusters of pathogenic bacteria. The expression of vancomycin resistance pathway is induced by the VanS-VanR two component system, and D-Ala-D-Lac or D-Ala-D-Ser dipsipeptides are formed in place of D-Ala-D-Ala dipeptide. Thus, VCM cannot bind to pentadepsipeptide[D-Lac] or pentadepsipeptide[D-Ser]. The D-Ala-D-Lac variation shows high levels of resistance to VCM, especially in VanA type, wheras the D-Ala-D-Ser variation shows low levels of resistance. The modified pepidoglycan can interact with cross-linking enzymes (PBPs), thus cell wall is successfully formed.

## Genes
ABA45_15945: D-alanyl-D-alanine dipeptidase [K08641; EC 3.4.13.22]
ABA45_04065: D-alanine--D-alanine ligase [K01921; EC 6.3.2.4]
ABA45_04330: alanine racemase [K01775; EC 5.1.1.1]
ABA45_04035: UDP-N-acetylmuramoylalanyl-D-glutamyl-2,6-diaminopimelate--D-alanyl-D-alanine ligase [K01929; EC 6.3.2.10]
ABA45_04040: phospho-N-acetylmuramoyl-pentapeptide-transferase [K01000; EC 2.7.8.13]
murG (ABA45_04055): UDP-diphospho-muramoylpentapeptide beta-N-acetylglucosaminyltransferase [K02563; EC 2.4.1.227]
